Lysine metabolism in Burkholderia ubonensis MSMB22
Subsystem of EMBL GEMs Burkholderia ubonensis MSMB22, a genome-scale metabolic model of Burkholderia ubonensis MSMB22. It holds 12 reactions and 7 genes.
The model file names no subsystems; reactions are grouped by the subsystem or pathway that their identifiers have in BiGG, VMH, KEGG or MetaCyc, so a group may be only a fragment of its pathway.

1. 2 aminoadipate transaminase (AATA), EC 2.6.1.39
   L-Glutamate + 2 Oxoadipate <=> 2-Oxoglutarate + L 2 Aminoadipate  (cytosol)

2. D Lysine2 oxoglutarate aminotransferase (DLYSOXGAT)
   2-Oxoglutarate + D-Lysine <=> D-Glutamate + 6-Amino-2-oxohexanoate  (cytosol)
   Genes: WP_045564917.1

3. PPD2CSPp spontaneous cyclization reaction (AOXHEXCYCL)
   6-Amino-2-oxohexanoate <=> H2O + Delta1-Piperideine-2-carboxylate  (cytosol)

4. L PipecolateNADP 2 oxidoreductase (1PPDCRc), EC 1.5.1.21
   H+ + NADPH + Delta1-Piperideine-2-carboxylate => NADP+ + L-Pipecolate  (cytosol)
   Genes: WP_045564779.1

5. L Pipecolateoxygen 1 6 oxidoreductase (LPCOXc), EC 1.5.3.7
   O2 + L-Pipecolate => H+ + Hydrogen peroxide + 2,3,4,5-Tetrahydropyridine-2-carboxylate  (cytosol)
   Genes: WP_045565710.1

6. AAPSAS (AADSACYCL), EC 1.2.1.31, 1.4.1.18
   H+ + H2O + 2,3,4,5-Tetrahydropyridine-2-carboxylate <=> L 2 Aminoadipate 6 semialdehyde  (cytosol)

7. L-aminoadipate-semialdehyde dehydrogenase (NADH) (AASAD3), EC 1.2.1.31
   H2O + NAD+ + L 2 Aminoadipate 6 semialdehyde => 2 H+ + NADH + L 2 Aminoadipate  (cytosol)
   Genes: WP_042588647.1

8. D Lysinepyruvate aminotransferase (DLYSPYRAT)
   Pyruvate + D-Lysine <=> D-Alanine + 6-Amino-2-oxohexanoate  (cytosol)
   Genes: WP_045564917.1

9. Lysine racemase (LYSRC), EC 5.1.1.9
   L-Lysine <=> D-Lysine  (cytosol)

10. 2 Oxoadipatelipoamde 2 oxidoreductase decarboxylating and acceptor succinylating (OXOADLR), EC 1.2.4.2
   H+ + 2 Oxoadipate + Lipoamide => CO2 + S-Glutaryldihydrolipoamide  (cytosol)
   Genes: WP_045566218.1

11. Glutaryl CoAdihydrolipoamide S succinyltransferase (GLCOASYNT), EC 2.3.1.61
   CoA + S-Glutaryldihydrolipoamide => Dihydrolipoamide + Glutaryl-CoA  (cytosol)
   Genes: WP_042583822.1

12. Glutaryl-CoA dehydrogenase (citosol) (GLUTCOADHc), EC 1.3.99.7
   FAD + H+ + Glutaryl-CoA => Crotonoyl-CoA + CO2 + FADH2  (cytosol)
   Genes: WP_042583251.1